Riboflavin biosynthesis in Massilia forsythiae

Class: Cofactor biosynthesis. Proteins placed by automatic annotation (unreviewed entries).

Sub-pathway: 2-hydroxy-3-oxobutyl phosphate from D-ribulose 5-phosphate
Step 1 of 1: 3,4-dihydroxy-2-butanone-4-phosphate synthase (EC 4.1.99.12). Genes: ribB (HH212_00300, A0A7Z2VTJ1), ribB (HH212_10480, A0A7Z2VVT1)
  D-ribulose 5-phosphate = (2S)-2-hydroxy-3-oxobutyl phosphate + formate + H(+) [RHEA:18457]

Sub-pathway: 5-amino-6-(D-ribitylamino)uracil from GTP
Step 1 of 4: GTP cyclohydrolase II (EC 3.5.4.25). Genes: ribA (HH212_16135, A0A7Z2VXP7)
  GTP + 4 H2O = 2,5-diamino-6-hydroxy-4-(5-phosphoribosylamino)-pyrimidine + formate + 2 phosphate + 3 H(+) [RHEA:23704]
Step 2 of 4: diaminohydroxyphosphoribosylaminopyrimidine deaminase (EC 3.5.4.26); 5-amino-6-(5-phosphoribosylamino)uracil reductase (EC 1.1.1.193). Genes: ribD (HH212_00320, A0A7Z2ZR10)
  2,5-diamino-6-hydroxy-4-(5-phosphoribosylamino)-pyrimidine + H2O + H(+) = 5-amino-6-(5-phospho-D-ribosylamino)uracil + NH4(+) [RHEA:21868]
  5-amino-6-(5-phospho-D-ribitylamino)uracil + NADP(+) = 5-amino-6-(5-phospho-D-ribosylamino)uracil + NADPH + H(+) [RHEA:17845]

Sub-pathway: riboflavin from 2-hydroxy-3-oxobutyl phosphate and 5-amino-6-(D-ribitylamino)uracil
Step 1 of 2: 6,7-dimethyl-8-ribityllumazine synthase (EC 2.5.1.78). Genes: ribH (HH212_00295, A0A7Z2VT35)
  (2S)-2-hydroxy-3-oxobutyl phosphate + 5-amino-6-(D-ribitylamino)uracil = 6,7-dimethyl-8-(1-D-ribityl)lumazine + phosphate + 2 H2O + H(+) [RHEA:26152]
